D-alanine biosynthesis in Moheibacter sediminis

Class: Amino-acid biosynthesis. Proteins placed by automatic annotation (unreviewed entries).

Sub-pathway: D-alanine from L-alanine
Step 1 of 1: alanine racemase (EC 5.1.1.1). Genes: SAMN06296427_101272 (A0A1W1YCX9)
  L-alanine = D-alanine [RHEA:20249]
